# Glycerophospholipid metabolism - Cottoperca gobio
KEGG pathway cgob00564
Organism: Cottoperca gobio (Eukaryotes > Animals > Fishes > other Teleostei)
Projected from a reference pathway through KEGG orthologs, so not all of it need apply to this organism.
Class: Metabolism > Lipid metabolism

[Phosphatidylcholine (PC) biosynthesis, choline => PC (module M00090, complete in this genome)]
Step 1: Choline => Choline phosphate. ATP + Choline <=> ADP + Choline phosphate (R01021, EC 2.7.1.32). Catalysed by choline/ethanolamine kinase: chkb (115009504), chka (115009707).
Step 2: Choline phosphate => CDP-choline. CTP + Choline phosphate <=> Diphosphate + CDP-choline (R01890, EC 2.7.7.15). Catalysed by choline-phosphate cytidylyltransferase: 115019066, pcyt1ba (115025616), pcyt1aa (115022842).
Step 3: CDP-choline => Phosphatidylcholine. CDP-choline + 1,2-Diacyl-sn-glycerol <=> CMP + Phosphatidylcholine (R01321, EC 2.7.8.2). Catalysed by diacylglycerol cholinephosphotransferase: chpt1 (115028251); choline/ethanolamine phosphotransferase: cept1b (115008902).

[Phosphatidylcholine (PC) biosynthesis, PE => PC (module M00091, complete in this genome)]
Step 1: Phosphatidylethanolamine => Phosphatidyl-N-methylethanolamine. S-Adenosyl-L-methionine + Phosphatidylethanolamine <=> S-Adenosyl-L-homocysteine + Phosphatidyl-N-methylethanolamine (R02056, EC 2.1.1.17). Catalysed by phosphatidylethanolamine/phosphatidyl-N-methylethanolamine N-methyltransferase: pemt (115024900).
Step 2: Phosphatidyl-N-methylethanolamine => Phosphatidyl-N-dimethylethanolamine. S-Adenosyl-L-methionine + Phosphatidyl-N-methylethanolamine <=> S-Adenosyl-L-homocysteine + Phosphatidyl-N-dimethylethanolamine (R03424, EC 2.1.1.71). Catalysed by phosphatidylethanolamine/phosphatidyl-N-methylethanolamine N-methyltransferase: pemt.
Step 3: Phosphatidyl-N-dimethylethanolamine => Phosphatidylcholine. S-Adenosyl-L-methionine + Phosphatidyl-N-dimethylethanolamine <=> S-Adenosyl-L-homocysteine + Phosphatidylcholine (R01320, EC 2.1.1.71). Catalysed by phosphatidylethanolamine/phosphatidyl-N-methylethanolamine N-methyltransferase: pemt.

[Phosphatidylethanolamine (PE) biosynthesis, ethanolamine => PE (module M00092, complete in this genome)]
Step 1: Ethanolamine => Ethanolamine phosphate. ATP + Ethanolamine <=> ADP + Ethanolamine phosphate (R01468, EC 2.7.1.82). Catalysed by ethanolamine kinase: etnk2 (115008124), 115010027, etnk1 (115028307); choline/ethanolamine kinase: chkb, chka.
Step 2: Ethanolamine phosphate => CDP-ethanolamine. CTP + Ethanolamine phosphate <=> Diphosphate + CDP-ethanolamine (R02038, EC 2.7.7.14). Catalysed by ethanolamine-phosphate cytidylyltransferase: 115012865, pcyt2 (115018610).
Step 3: CDP-ethanolamine => Phosphatidylethanolamine. CDP-ethanolamine + 1,2-Diacyl-sn-glycerol <=> CMP + Phosphatidylethanolamine (R02057, EC 2.7.8.1). Catalysed by ethanolaminephosphotransferase: selenoi (115028805); choline/ethanolamine phosphotransferase: cept1b.

[Further reactions]
Phosphatidate => CDP-diacylglycerol. CTP + Phosphatidate <=> Diphosphate + CDP-diacylglycerol (R01799, EC 2.7.7.41). Catalysed by phosphatidate cytidylyltransferase: cds1 (115013430), cds2 (115014052).
Choline => Acetylcholine. Acetyl-CoA + Choline <=> CoA + Acetylcholine (R01023, EC 2.3.1.6). Catalysed by choline O-acetyltransferase: chatb (115024188), chata (115020276).
Acetylcholine => Choline. Acetylcholine + H2O <=> Choline + Acetate (R01026, EC 3.1.1.7). Catalysed by acetylcholinesterase: ache (115023852), 115028640.
Choline phosphate => Choline. Choline phosphate + H2O <=> Choline + Orthophosphate (R06871, EC 3.1.3.75). Catalysed by phosphoethanolamine/phosphocholine phosphatase: 115024187, phospho1 (115012881).
Phosphatidylcholine => Phosphatidate. Phosphatidylcholine + H2O <=> Phosphatidate + Choline (R01310, EC 3.1.4.4). Catalysed by phospholipase D1/2: pld2 (115019162), pld1a (115027477); phospholipase D3/4: pld3 (115018279), pld7 (115014281), pld4 (115027120).
Phosphatidate => 1,2-Diacyl-sn-glycerol. Phosphatidate + H2O <=> 1,2-Diacyl-sn-glycerol + Orthophosphate (R02239, EC 3.1.3.4). Catalysed by phospholipid phosphatase: ppap2d (115011697), plpp3 (115006864), plpp2b (115007321), 115014120, plpp2a (115027076), 115015751, 115022668, plpp1a (115017070); phosphatidate phosphatase LPIN: lpin2 (115025457), lpin1a (115025635), 115007874, lpin1b (115003444), lpin2 (115022360); diacylglycerol diphosphate phosphatase / phosphatidate phosphatase: plpp5 (115013713), plpp4 (115020498).
1,2-Diacyl-sn-glycerol => Phosphatidate. ATP + 1,2-Diacyl-sn-glycerol <=> ADP + Phosphatidate (R02240, EC 2.7.1.107). Catalysed by diacylglycerol kinase (ATP): dgkq (115005849), dgke (115013635), dgkh (115026003), dgkab (115008144), dgkb (115021445), dgki (115028120), dgkaa (115004573), 115016626, si:dkey-172j4.3 (115023634), 115005366, dgkd (115017357).
Phosphatidylcholine => 1-Acyl-sn-glycero-3-phosphocholine. Phosphatidylcholine + H2O <=> 1-Acyl-sn-glycero-3-phosphocholine + Fatty acid (R01315, EC 3.1.1.4). Catalysed by secretory phospholipase A2: 115006078, pla2g10 (115012636), 115012803, 115013048, pla2g1b (115013050), pla2g12a (115008172), 115013926, pla2g3 (115016875), 115016876, 115016905, proca1 (115017354); phospholipase B1, membrane-associated: plb1 (115027032), 115027591; cytosolic phospholipase A2: pla2g4a (115006750), 115006752, pla2g4c (115012463); HRAS-like suppressor 3: 115014436, 115027668.
1-Acyl-sn-glycero-3-phosphocholine => Phosphatidylcholine. Acyl-CoA + 1-Acyl-sn-glycero-3-phosphocholine <=> CoA + Phosphatidylcholine (R01318, EC 2.3.1.23). Catalysed by lysophosphatidylcholine acyltransferase / lyso-PAF acetyltransferase: lpcat2 (115024611), lpcat1 (115021607), lpcat1 (115015892); lysophospholipid acyltransferase: lpcat4 (115023645).
Phosphatidylcholine => 2-Acyl-sn-glycero-3-phosphocholine. Phosphatidylcholine + H2O <=> 2-Acyl-sn-glycero-3-phosphocholine + Fatty acid (R01316, EC 3.1.1.32). Catalysed by HRAS-like suppressor 3: 115014436, 115027668.
Phosphatidylcholine => 1-Acyl-sn-glycero-3-phosphocholine. Phosphatidylcholine + Sterol <=> 1-Acyl-sn-glycero-3-phosphocholine + Steryl ester (R02114, EC 2.3.1.43). Catalysed by lecithin-cholesterol acyltransferase: lcat (115010298).
1-Acyl-sn-glycero-3-phosphocholine => sn-Glycero-3-phosphocholine. 1-Acyl-sn-glycero-3-phosphocholine + H2O <=> sn-Glycero-3-phosphocholine + Fatty acid (R02746, EC 3.1.1.5). Catalysed by lysophospholipase I: lypla1 (115025390); lysophospholipase III: pla2g15 (115010299); phospholipase B1, membrane-associated: plb1, 115027591; lysophospholipid hydrolase: pnpla6 (115008009), pnpla7b (115013976), pnpla7a (115016584).
sn-Glycero-3-phosphocholine => sn-Glycerol 3-phosphate + Choline. sn-Glycero-3-phosphocholine + H2O <=> Choline + sn-Glycerol 3-phosphate (R01030, EC 3.1.4.2). Catalysed by glycerophosphocholine phosphodiesterase GPCPD1: gpcpd1 (115028864).
sn-Glycerol 3-phosphate <=> Glycerone phosphate. sn-Glycerol 3-phosphate + NAD+ <=> Glycerone phosphate + NADH + H+ (R00842, EC 1.1.1.8). Catalysed by glycerol-3-phosphate dehydrogenase (NAD+): 115018761, gpd1 (115008104), 115010717.
Glycerone phosphate => Acylglycerone phosphate. Acyl-CoA + Glycerone phosphate <=> CoA + Acylglycerone phosphate (R01013, EC 2.3.1.42). Catalysed by glyceronephosphate O-acyltransferase: gnpat2 (115003486), gnpat (115003969).
1-Acyl-sn-glycerol 3-phosphate => Phosphatidate. Phosphatidate + CoA <=> 1-Acyl-sn-glycerol 3-phosphate + Acyl-CoA (R02241, EC 2.3.1.51). Catalysed by lysophosphatidate acyltransferase: agpat2 (115017007); lysocardiolipin and lysophospholipid acyltransferase: lclat1 (115027577); lysophospholipid acyltransferase 1/2: mboat2a (115027310), mboat1 (115021694); lysophosphatidic acid acyltransferase / lysophosphatidylinositol acyltransferase: agpat4 (115019841), agpat3 (115026203); lysophosphatidiate acyltransferase: agpat5 (115019957).
sn-Glycerol 3-phosphate <=> Glycerone phosphate. sn-Glycerol 3-phosphate + FAD <=> Glycerone phosphate + FADH2 (R00848, EC 1.1.5.3). Catalysed by glycerol-3-phosphate dehydrogenase: gpd2 (115018893).
sn-Glycerol 3-phosphate => 1-Acyl-sn-glycerol 3-phosphate. sn-Glycerol 3-phosphate + Acyl-CoA <=> 1-Acyl-sn-glycerol 3-phosphate + CoA (R00851, EC 2.3.1.15). Catalysed by glycerol-3-phosphate O-acyltransferase 1/2: gpam (115024504), gpat2 (115014141); glycerol-3-phosphate O-acyltransferase 3/4: agpat9l (115013134), gpat4 (115013151), 115017196.
CDP-glycerol => sn-Glycerol 3-phosphate. CDP-glycerol + H2O <=> CMP + sn-Glycerol 3-phosphate (R00855, EC 3.6.1.16). Catalysed by manganese-dependent ADP-ribose/CDP-alcohol diphosphatase: adprm (115024397).
Phosphatidylcholine => Phosphatidylserine. Phosphatidylcholine + L-Serine <=> Phosphatidylserine + Choline (R07377). Catalysed by phosphatidylserine synthase 1: ptdss1a (115021573), ptdss1b (115016226).
Phosphatidylserine => 2-Acyl-sn-glycero-3-phosphoserine. Phosphatidylserine + H2O <=> 2-Acyl-sn-glycero-3-phosphoserine + Fatty acid (R04034, EC 3.1.1.111, 3.1.1.32). Catalysed by phosphatidylserine sn-1 acylhydrolase: pla1a (115026138); HRAS-like suppressor 3: 115014436, 115027668.
2-Acyl-sn-glycero-3-phosphocholine => sn-Glycero-3-phosphocholine. 2-Acyl-sn-glycero-3-phosphocholine + H2O <=> sn-Glycero-3-phosphocholine + Fatty acid (R02747, EC 3.1.1.5). Catalysed by lysophospholipase II: lypla2 (115015573); phospholipase B1, membrane-associated: plb1, 115027591; lysophospholipid hydrolase: pnpla6, pnpla7b, pnpla7a.
Phosphatidylethanolamine => Phosphatidate. Phosphatidylethanolamine + H2O <=> Ethanolamine + Phosphatidate (R02051, EC 3.1.4.4). Catalysed by phospholipase D1/2: pld2, pld1a; phospholipase D3/4: pld3, pld7, pld4.
Ethanolamine phosphate => Acetaldehyde. Ethanolamine phosphate + H2O <=> Acetaldehyde + Ammonia + Orthophosphate (R00748, EC 4.2.3.2). Catalysed by ethanolamine-phosphate phospho-lyase: etnppl (115023753).
Ethanolamine phosphate => N-Methylethanolamine phosphate. S-Adenosyl-L-methionine + Ethanolamine phosphate <=> S-Adenosyl-L-homocysteine + N-Methylethanolamine phosphate (R02037, EC 2.1.1.103). Catalysed by phosphoethanolamine N-methyltransferase: pmt (115014777).
N-Methylethanolamine phosphate => Phosphodimethylethanolamine. S-Adenosyl-L-methionine + N-Methylethanolamine phosphate <=> S-Adenosyl-L-homocysteine + Phosphodimethylethanolamine (R06868, EC 2.1.1.103). Catalysed by phosphoethanolamine N-methyltransferase: pmt.
Phosphodimethylethanolamine => Choline phosphate. S-Adenosyl-L-methionine + Phosphodimethylethanolamine <=> S-Adenosyl-L-homocysteine + Choline phosphate (R06869, EC 2.1.1.103). Catalysed by phosphoethanolamine N-methyltransferase: pmt.
Ethanolamine phosphate => Ethanolamine. Ethanolamine phosphate + H2O <=> Ethanolamine + Orthophosphate (R06870, EC 3.1.3.75). Catalysed by phosphoethanolamine/phosphocholine phosphatase: 115024187, phospho1.
Phosphatidylethanolamine => 1-Acyl-sn-glycero-3-phosphoethanolamine. Phosphatidylethanolamine + H2O <=> 1-Acyl-sn-glycero-3-phosphoethanolamine + Fatty acid (R02053, EC 3.1.1.4). Catalysed by secretory phospholipase A2: 115006078, pla2g10, 115012803, 115013048, pla2g1b, pla2g12a, 115013926, pla2g3, 115016876, 115016905, proca1; phospholipase B1, membrane-associated: plb1, 115027591; cytosolic phospholipase A2: pla2g4a, 115006752, pla2g4c; HRAS-like suppressor 3: 115014436, 115027668.
1-Acyl-sn-glycero-3-phosphoethanolamine => sn-Glycero-3-phosphoethanolamine. 1-Acyl-sn-glycero-3-phosphoethanolamine + H2O <=> Fatty acid + sn-Glycero-3-phosphoethanolamine (R03416, EC 3.1.1.5). Catalysed by lysophospholipase I: lypla1; phospholipase B1, membrane-associated: plb1, 115027591; lysophospholipid hydrolase: pnpla6, pnpla7b, pnpla7a.
sn-Glycero-3-phosphoethanolamine => Ethanolamine + sn-Glycerol 3-phosphate. sn-Glycero-3-phosphoethanolamine + H2O <=> Ethanolamine + sn-Glycerol 3-phosphate (R01470, EC 3.1.4.2). Catalysed by glycerophosphocholine phosphodiesterase GPCPD1: gpcpd1.
1-Acyl-sn-glycero-3-phosphoethanolamine => Phosphatidylethanolamine. Phosphatidylethanolamine + CoA <=> 1-Acyl-sn-glycero-3-phosphoethanolamine + Acyl-CoA (R04480, EC 2.3.1.23). Catalysed by lysophospholipid acyltransferase: lpcat4; lysophospholipid acyltransferase 1/2: mboat2a, mboat1.
Phosphatidylethanolamine => 2-Acyl-sn-glycero-3-phosphoethanolamine. Phosphatidylethanolamine + H2O <=> 2-Acyl-sn-glycero-3-phosphoethanolamine + Fatty acid (R02054, EC 3.1.1.32). Catalysed by HRAS-like suppressor 3: 115014436, 115027668.
2-Acyl-sn-glycero-3-phosphoethanolamine => sn-Glycero-3-phosphoethanolamine. 2-Acyl-sn-glycero-3-phosphoethanolamine + H2O <=> Fatty acid + sn-Glycero-3-phosphoethanolamine (R03417, EC 3.1.1.5). Catalysed by lysophospholipase II: lypla2; phospholipase B1, membrane-associated: plb1, 115027591; lysophospholipid hydrolase: pnpla6, pnpla7b, pnpla7a.
Phosphatidylethanolamine => Phosphatidylserine. Phosphatidylethanolamine + L-Serine <=> Phosphatidylserine + Ethanolamine (R07376, EC 2.7.8.29). Catalysed by phosphatidylserine synthase 2: ptdss2 (115010082).
CDP-diacylglycerol => Phosphatidylglycerophosphate. CDP-diacylglycerol + sn-Glycerol 3-phosphate <=> CMP + Phosphatidylglycerophosphate (R01801, EC 2.7.8.5). Catalysed by CDP-diacylglycerol---glycerol-3-phosphate 3-phosphatidyltransferase: pgs1 (115024823).
CDP-diacylglycerol + Phosphatidylglycerol => Cardiolipin. Phosphatidylglycerol + CDP-diacylglycerol <=> Cardiolipin + CMP (R02030, EC 2.7.8.41). Catalysed by cardiolipin synthase (CMP-forming): crls1 (115020212).
Monolysocardiolipin => Cardiolipin. Acyl-CoA + Monolysocardiolipin <=> CoA + Cardiolipin (R09037, EC 2.3.1.-). Catalysed by monolysocardiolipin acyltransferase: 115010800, 115004825; lysocardiolipin and lysophospholipid acyltransferase: lclat1.
CDP-diacylglycerol => 1-Phosphatidyl-D-myo-inositol. CDP-diacylglycerol + myo-Inositol <=> CMP + 1-Phosphatidyl-D-myo-inositol (R01802, EC 2.7.8.11). Catalysed by CDP-diacylglycerol--inositol 3-phosphatidyltransferase: cdipt (115006148).
1-Acylglycerophosphoinositol => 1-Phosphatidyl-D-myo-inositol. Acyl-CoA + 1-Acylglycerophosphoinositol <=> CoA + 1-Phosphatidyl-D-myo-inositol (R09034, EC 2.3.1.-). Catalysed by lysocardiolipin and lysophospholipid acyltransferase: lclat1; lysophospholipid acyltransferase 7: mboat7 (115021625); lysophosphatidic acid acyltransferase / lysophosphatidylinositol acyltransferase: agpat4, agpat3.
1-Acyl-sn-glycero-3-phosphoserine => Phosphatidylserine. Acyl-CoA + 1-Acyl-sn-glycero-3-phosphoserine <=> CoA + Phosphatidylserine (R09035, EC 2.3.1.-). Catalysed by lysophospholipid acyltransferase: lpcat4; lysophospholipid acyltransferase 1/2: mboat2a, mboat1.
1-Acyl-sn-glycero-3-phosphoglycerol => Phosphatidylglycerol. Acyl-CoA + 1-Acyl-sn-glycero-3-phosphoglycerol <=> CoA + Phosphatidylglycerol (R09036, EC 2.3.1.-). Catalysed by lysophosphatidylcholine acyltransferase / lyso-PAF acetyltransferase: lpcat2, lpcat1; lysophospholipid acyltransferase: lpcat4; lysocardiolipin and lysophospholipid acyltransferase: lclat1; lysophosphatidylglycerol acyltransferase 1: lpgat1 (115003966).

[Compounds on the reference map, across all species]
Acyl-CoA; L-Serine; Acetaldehyde; sn-Glycerol 3-phosphate; Glycerone phosphate; Choline; Phosphatidylcholine; Ethanolamine; CDP-diacylglycerol; CDP-choline; Phosphatidylglycerol; Ethanolamine phosphate; Phosphatidylethanolamine; Phosphatidate; CDP-glycerol; CDP-ethanolamine; Choline phosphate; sn-Glycerol 1-phosphate; 1,2-Diacyl-sn-glycerol; sn-Glycero-3-phosphocholine; 1-Acyl-sn-glycerol 3-phosphate; 1-Phosphatidyl-D-myo-inositol; N-Methylethanolamine phosphate; sn-Glycero-3-phosphoethanolamine; Phosphatidyl-N-methylethanolamine; Acetylcholine; Phosphatidylserine; Acylglycerone phosphate; 1-Acylglycerophosphoinositol; L-Serine-phosphoethanolamine; Phosphatidylglycerophosphate; 2-Acyl-sn-glycerol 3-phosphate; 1-Acyl-sn-glycero-3-phosphocholine; 2-Acyl-sn-glycero-3-phosphocholine; Phosphatidyl-N-dimethylethanolamine; 1-Acyl-sn-glycero-3-phosphoethanolamine; 3-(O-Geranylgeranyl)-sn-glycerol 1-phosphate; 2,3-Bis-(O-geranylgeranyl)-sn-glycerol 1-phosphate; 2-Acyl-sn-glycero-3-phosphoethanolamine; 2-Acyl-sn-glycero-3-phosphoserine; Aminoacyl-phosphatidylglycerol; Cardiolipin; Triethanolamine; Diethanolamine; Phosphodimethylethanolamine; CDP-2,3-bis-(O-geranylgeranyl)-sn-glycerol; 1-Acyl-sn-glycero-3-phosphoserine; 1-Acyl-sn-glycero-3-phosphoglycerol; Monolysocardiolipin; Diacylglycerylhomoserine; Diacylglyceryl-N,N,N-trimethylhomoserine; 2,3-Bis-(O-geranylgeranyl)-sn-glycero-1-phospho-L-serine; 2,3-Bis-(O-phytanyl)-sn-glycerol 1-phosphate; Heptaprenylglyceryl phosphate; Heptaprenylglycerol; Diacetylheptaprenylglycerol

[Modules complete in this genome]
Phosphatidylcholine (PC) biosynthesis, choline => PC (M00090)
Phosphatidylcholine (PC) biosynthesis, PE => PC (M00091)
Phosphatidylethanolamine (PE) biosynthesis, ethanolamine => PE (M00092)

[Related pathways]
Glycolysis / Gluconeogenesis; Glycine, serine and threonine metabolism; Glycerolipid metabolism; Inositol phosphate metabolism; Glycosylphosphatidylinositol (GPI)-anchor biosynthesis; Ether lipid metabolism; Pyruvate metabolism
